Carbohydrate metabolism > sucrose metabolism > triose-phosphate translocation > triose phosphate:phosphate translocator
Sorghum bicolor, MapMan bin assignment (PLAZA 5.0)

Identifier: 3.1.1.1
Parent bin: Carbohydrate metabolism > sucrose metabolism > triose-phosphate translocation

Genes assigned to this bin (2):
- LOC8078074 (triose phosphate/phosphate translocator, chloroplastic)
- LOC8058293 (triose phosphate/phosphate translocator, chloroplastic)
